# Carbapenem biosynthesis - Altererythrobacter epoxidivorans
KEGG pathway aep00332
Organism: Altererythrobacter epoxidivorans (Prokaryotes > Bacteria > Alphaproteobacteria > Altererythrobacter)
Derived from the reference map by orthology, which does not show that the pathway is active here.
Class: Metabolism > Biosynthesis of other secondary metabolites

Carbapenems are broad-spectrum beta-lactam antibiotics, which are often considered as the antibiotics of last resort. A naturally occurring carbapenem, thienamycin, was first discovered in Streptomyces cattleya. This diagram shows how a simple carbapenem, carbapenem-3-carboxylate, is synthesized from malonyl-CoA and pyrroline-5-carboxylate. For structurally complex carbapenems, such as thienamycin, olivanic acid, epi-thienamycin and carbapenems of the OA-6129 group, uncertainty remains about the mechanism and timing for the inversion of the C-5 carbapenam bridgehead, the desaturation of the C-2/C-3 bond and the attachment of the C-2 and C-6 side chains.

Reactions
  L-Glutamate => L-Glutamyl 5-phosphate. ATP + L-Glutamate <=> ADP + L-Glutamyl 5-phosphate (R00239, EC 2.7.2.11). Catalysed by glutamate 5-kinase: AMC99_01848, AMC99_02022.
  L-Glutamyl 5-phosphate => L-Glutamate 5-semialdehyde. L-Glutamate 5-semialdehyde + Orthophosphate + NADP+ <=> L-Glutamyl 5-phosphate + NADPH + H+ (R03313, EC 1.2.1.41). Catalysed by glutamate-5-semialdehyde dehydrogenase: AMC99_02020, AMC99_02587.
